Path2Models BMID000000141456: Glycosylphosphatidylinositol(GPI)-anchor biosynthesis
Organism: Aspergillus clavatus (strain ATCC 1007 / CBS 513.65 / DSM 816 / NCTC 3887 / NRRL 1)
10 reactions and 16 genes.
The model assigns no subsystems; reactions are grouped by the KEGG pathway of their KEGG reaction, so a group may be only a fragment of its pathway. Arrows are two-way because the pipeline did not curate directions.

1. R05916_c, EC 2.4.1.198
   UDP + MNXM9315 <-> UDP-N-acetyl-alpha-D-glucosamine(2-) + a 1-phosphatidyl-1D-myo-inositol  (intracellular)
   Genes: ACLA_031500 or ACLA_037710 or ACLA_003520 or ACLA_041060 or pigc or ACLA_018560

2. MNXR16366_i, EC 3.5.1.89
   H2O + MNXM9315 <-> acetate + MNXM7902  (intracellular)
   Genes: ACLA_015600

3. R05918_c, EC 2.3.-.-
   CoA + MNXM9282 <-> MNXM7902 + palmitoyl-CoA  (intracellular)
   Genes: gwt1

4. R05919_c
   Dolichyl phosphate + MNXM9293 <-> Dolichyl phosphate D-mannose + MNXM9282  (intracellular)
   Genes: ACLA_066260

5. R05922_c, EC 2.4.1.-
   Dolichyl phosphate D-mannose + MNXM9301 <-> MNXM7903 + Dolichyl phosphate  (intracellular)
   Genes: gpi10

6. MNXR60657_i
   sn-glycero-3-phosphoethanolamine zwitterion + MNXM7903 <-> MNXM13348 + 1,2-diacyl-sn-glycerol  (intracellular)
   Genes: ACLA_094380 or ACLA_096310

7. MNXR59964_i, EC 2.7.-.-
   1,2-diacyl-sn-glycerol + MNXM9300 <-> sn-glycero-3-phosphoethanolamine zwitterion + MNXM9293  (intracellular)
   Genes: ACLA_054460

8. MNXR59966_i, EC 2.7.-.-
   sn-glycero-3-phosphoethanolamine zwitterion + MNXM9331 <-> MNXM13363 + 1,2-diacyl-sn-glycerol  (intracellular)
   Genes: las21

9. MNXR36357_i
   Dolichyl phosphate + MNXM9266 <-> Dolichyl phosphate D-mannose + MNXM7903  (intracellular)
   Genes: smp3

10. MNXR36237_i, EC 2.4.1.-
   Dolichyl phosphate + MNXM9301 <-> Dolichyl phosphate D-mannose + MNXM9300  (intracellular)
   Genes: ACLA_050370